Organism: Lotus japonicus
Source: MapMan bin assignment (MapMan store resource 543)

Genes assigned to this bin (4):
lotjagi1g1v0354100 lotjagi1g1v0746300 lotjagi5g1v0026600 lotjagi5g1v0227600

MapMan bin: Protein modification > phosphorylation > protein serine/threonine phosphatase superfamily > PPM/PP2C Mn/Mg-dependent phosphatase families > clade H phosphatase
Identifier: 18.4.25.2.8
Parent bin: Protein modification > phosphorylation > protein serine/threonine phosphatase superfamily > PPM/PP2C Mn/Mg-dependent phosphatase families
